MapMan bin: Protein modification > phosphorylation > CAMK protein kinase superfamily > SNF1-related SnRK1 kinase complex > regulatory subunit beta
Species: Cardamine hirsuta
Database: MapMan bin assignment (PLAZA 5.0)
Identifier: 18.4.5.1.2
Parent bin: Protein modification > phosphorylation > CAMK protein kinase superfamily > SNF1-related SnRK1 kinase complex

Genes assigned to this bin (3):
- CARHR191700
- CARHR120760
- CARHR222730
